Protoporphyrin-IX biosynthesis in Halomarina oriensis

Class: Porphyrin-containing compound metabolism. Proteins placed by automatic annotation (unreviewed entries).

Sub-pathway: 5-aminolevulinate from L-glutamyl-tRNA(Glu)
Step 1 of 2: glutamyl-tRNA reductase (EC 1.2.1.70). Genes: hemA (GQS65_11160, A0A6B0GN51)
  (S)-4-amino-5-oxopentanoate + tRNA(Glu) + NADP(+) = L-glutamyl-tRNA(Glu) + NADPH + H(+) [RHEA:12344]

Sub-pathway: coproporphyrinogen-III from 5-aminolevulinate
Step 1 of 4: porphobilinogen synthase (EC 4.2.1.24). Genes: hemB (GQS65_08100, A0A6B0GLT9)
  2 5-aminolevulinate = porphobilinogen + 2 H2O + H(+) [RHEA:24064]
